Selenocysteinyl-tRNA(Sec) biosynthesis in Cellulomonas persica

Class: Aminoacyl-tRNA biosynthesis. Proteins placed by automatic annotation (unreviewed entries).

Sub-pathway: L-seryl-tRNA(Sec) from L-serine and tRNA(Sec)
Step 1 of 1: serine--tRNA ligase (EC 6.1.1.11). Genes: serS (CPE01_26610, A0A510UWA1)
  tRNA(Sec) + L-serine + ATP = L-seryl-tRNA(Sec) + AMP + diphosphate + H(+) [RHEA:42580]
  tRNA(Ser) + L-serine + ATP = L-seryl-tRNA(Ser) + AMP + diphosphate + H(+) [RHEA:12292]
